# PNMT
Organism: Homo sapiens
Evidence: text mining, prediction, high-throughput screens or automatic expansion of pathway diagrams; not curated as such by hand
Identifier: P11086
Protein name: Phenylethanolamine N-methyltransferase

Text-mined or predicted regulation:
- PITX2 (Pituitary homeobox 2) induces transcription of PNMT [ExTRI; PMID 7744747, 8063705]
- HIF1A (Hypoxia-inducible factor 1-alpha) induces transcription of PNMT [ExTRI, GEREDB; PMID 19220706]
- TFAP2B (Transcription factor AP-2-beta) induces transcription of PNMT [ExTRI; PMID 20875861]
- Transcription factors without a cited paper, each regulates transcription of PNMT: CTCF [PAZAR, DoRothEA confidence D]; EHF, KLF1, ZNF639 [ReMap, DoRothEA confidence D]; ESR1 [ENCODE-proximal]